EMBL GEMs Leptolyngbya valderiana BDU 20041: Membrane bioenergetics
Organism: Leptolyngbya valderiana BDU 20041
3 reactions and 1 gene.
The model file names no subsystems; reactions are grouped by the subsystem or pathway that their identifiers have in BiGG, VMH, KEGG or MetaCyc, so a group may be only a fragment of its pathway.

1. FMN reductase  NADPH dependent (FMNRy)
   FMN + H+ + NADPH => NADP+ + Flavin mononucleotide reduced  (cytosol)

2. Menauinol oxidase  72 protons (CYTB_B3)
   4 H+ [cytosol] + 0.5 O2 [cytosol] + Menaquinol 7 [cytosol] => H2O [cytosol] + 4 H+ [extracellular space] + Menaquinone 7 [cytosol]

3. NADH dehydrogenase  Menaquinone 7  no proton (NADH4)
   H+ + NADH + Menaquinone 7 => NAD+ + Menaquinol 7  (cytosol)
   Genes: WP_063715764.1